Glycolysis in Megalodesulfovibrio gigas DSM 1382 = ATCC 19364

Class: Carbohydrate degradation. Proteins placed by automatic annotation (unreviewed entries).

Sub-pathway: D-glyceraldehyde 3-phosphate and glycerone phosphate from D-glucose
Step 2 of 4: glucose-6-phosphate isomerase (EC 5.3.1.9). Genes: gpi (DGI_2341, T2GD62)
  alpha-D-glucose 6-phosphate = beta-D-fructose 6-phosphate [RHEA:11816]
Step 3 of 4: 6-phosphofructokinase (EC 2.7.1.11); diphosphate--fructose-6-phosphate 1-phosphotransferase (EC 2.7.1.90). Genes: pfkA (DGI_2195, T2GCC4)
  beta-D-fructose 6-phosphate + ATP = beta-D-fructose 1,6-bisphosphate + ADP + H(+) [RHEA:16109]
  beta-D-fructose 6-phosphate + diphosphate = beta-D-fructose 1,6-bisphosphate + phosphate + H(+) [RHEA:13613]

Sub-pathway: D-glyceraldehyde 3-phosphate from glycerone phosphate
Step 1 of 1: triose-phosphate isomerase (EC 5.3.1.1). Genes: tpi (DGI_0332, T2G7J2)
  D-glyceraldehyde 3-phosphate = dihydroxyacetone phosphate [RHEA:18585]

Sub-pathway: pyruvate from D-glyceraldehyde 3-phosphate
Step 2 of 5: phosphoglycerate kinase (EC 2.7.2.3). Genes: pgk (DGI_1347, T2GA89)
  (2R)-3-phosphoglycerate + ATP = (2R)-3-phospho-glyceroyl phosphate + ADP [RHEA:14801]
Step 3 of 5: phosphoglycerate mutase (2,3-diphosphoglycerate-dependent) (EC 5.4.2.11); phosphoglycerate mutase (2,3-diphosphoglycerate-independent) (EC 5.4.2.12). Genes: gpmA (DGI_1753, T2GBP0), gpmB (DGI_3489, T2GGH0)
  (2R)-2-phosphoglycerate = (2R)-3-phosphoglycerate [RHEA:15901]
Step 4 of 5: phosphopyruvate hydratase (EC 4.2.1.11). Genes: eno (DGI_0704, T2G9P3)
  (2R)-2-phosphoglycerate = phosphoenolpyruvate + H2O [RHEA:10164]
Step 5 of 5: pyruvate kinase (EC 2.7.1.40). Genes: pyk (DGI_0179, T2G7L5)
  pyruvate + ATP = phosphoenolpyruvate + ADP + H(+) [RHEA:18157]
